# Nicotinate and nicotinamide metabolism - Thermosipho melanesiensis
KEGG pathway tme00760
Organism: Thermosipho melanesiensis (Prokaryotes > Bacteria > Thermotogota > Thermosipho)
The steps and any description are KEGG's general ones. This genome's genes are matched to them by orthology.
Class: Metabolism > Metabolism of cofactors and vitamins

[NAD biosynthesis, aspartate => quinolinate => NAD (module M00115, complete in this genome)]
1. L-Aspartate => Iminoaspartate. L-Aspartate + NAD+ <=> Iminoaspartate + NADH + H+ (R07410, EC 1.4.1.21). Catalysed by aspartate dehydrogenase: Tmel_1582. Alternatively: L-Aspartate + NADP+ <=> Iminoaspartate + NADPH + H+ (R07407, EC 1.4.1.21). Catalysed by aspartate dehydrogenase: Tmel_1582.
2. Iminoaspartate => Quinolinate. Quinolinate + 2 H2O + Orthophosphate <=> Iminoaspartate + Glycerone phosphate (R04292, EC 2.5.1.72). Catalysed by quinolinate synthase: Tmel_1583.
3. Quinolinate => Nicotinate D-ribonucleotide. Nicotinate D-ribonucleotide + Diphosphate + CO2 <=> Quinolinate + 5-Phospho-alpha-D-ribose 1-diphosphate (R03348, EC 2.4.2.19). Catalysed by nicotinate-nucleotide pyrophosphorylase (carboxylating): Tmel_1584.
4. Nicotinate D-ribonucleotide <=> Deamino-NAD+. ATP + Nicotinate D-ribonucleotide <=> Diphosphate + Deamino-NAD+ (R03005, EC 2.7.7.18). Catalysed by nicotinate-nucleotide adenylyltransferase: Tmel_0373.
5. Deamino-NAD+ => NAD+. ATP + Deamino-NAD+ + Ammonia <=> AMP + Diphosphate + NAD+ (R00189, EC 6.3.1.5). Catalysed by NAD+ synthase: Tmel_0086. Alternatively: ATP + Deamino-NAD+ + L-Glutamine + H2O <=> AMP + Diphosphate + NAD+ + L-Glutamate (R00257, EC 6.3.5.1). Catalysed by NAD+ synthase (glutamine-hydrolysing): Tmel_1404.

[Further reactions]
- Nicotinate D-ribonucleotide <=> Nicotinate. Nicotinate D-ribonucleotide + Diphosphate + ADP + Orthophosphate <=> Nicotinate + 5-Phospho-alpha-D-ribose 1-diphosphate + ATP + H2O + H+ (R01724, EC 6.3.4.21). Catalysed by nicotinate phosphoribosyltransferase: Tmel_1883.
- Nicotinate D-ribonucleotide => Nicotinate D-ribonucleoside. Nicotinate D-ribonucleotide + H2O <=> Nicotinate D-ribonucleoside + Orthophosphate (R03346, EC 3.1.3.5). Catalysed by 5'/3'-nucleotidase: Tmel_0836; 5'-nucleotidase / UDP-sugar diphosphatase: Tmel_0123.
- Nicotinate D-ribonucleoside <=> Nicotinate. Nicotinate D-ribonucleoside + Orthophosphate <=> Nicotinate + alpha-D-Ribose 1-phosphate + H+ (R02295, EC 2.4.2.1). Catalysed by purine-nucleoside phosphorylase: Tmel_1526, Tmel_0852.
- Deamino-NAD+ => Nicotinate D-ribonucleotide. Deamino-NAD+ + H2O <=> AMP + Nicotinate D-ribonucleotide (R03004, EC 3.6.1.9). Catalysed by nucleoside triphosphate diphosphatase: Tmel_1518.
- Nicotinamide => Nicotinate. Nicotinamide + H2O <=> Nicotinate + Ammonia (R01268, EC 3.5.1.19). Catalysed by nicotinamidase/pyrazinamidase: Tmel_0073.
- NAD+ => Nicotinamide D-ribonucleotide. NAD+ + H2O <=> AMP + Nicotinamide D-ribonucleotide (R00103, EC 3.6.1.9). Catalysed by nucleoside triphosphate diphosphatase: Tmel_1518.
- Nicotinamide D-ribonucleotide <=> NAD+. ATP + Nicotinamide D-ribonucleotide <=> Diphosphate + NAD+ (R00137, EC 2.7.7.18). Catalysed by nicotinate-nucleotide adenylyltransferase: Tmel_0373.
- NAD+ => NADP+. ATP + NAD+ <=> ADP + NADP+ (R00104, EC 2.7.1.23). Catalysed by NAD+ kinase: Tmel_1541.
- NAD+ => Nicotinamide. NAD+ + Histone N6-acetyl-L-lysine + H2O <=> Nicotinamide + Histone-L-lysine + O-Acetyl-ADP-ribose + H+ (R10633, EC 2.3.1.286). Catalysed by NAD-dependent protein deacetylase/lipoamidase: Tmel_1913.
- NAD+ => Nicotinamide. NAD+ + Protein N6-acetyl-L-lysine + H2O <=> Nicotinamide + Protein lysine + O-Acetyl-ADP-ribose + H+ (R10634, EC 2.3.1.286). Catalysed by NAD-dependent protein deacetylase/lipoamidase: Tmel_1913.
- Nicotinamide D-ribonucleotide => Nicotinamide-beta-riboside. Nicotinamide D-ribonucleotide + H2O <=> Nicotinamide-beta-riboside + Orthophosphate (R02323, EC 3.1.3.5). Catalysed by 5'/3'-nucleotidase: Tmel_0836; 5'-nucleotidase / UDP-sugar diphosphatase: Tmel_0123.
- Nicotinamide-beta-riboside <=> Nicotinamide. Nicotinamide-beta-riboside + Orthophosphate <=> Nicotinamide + alpha-D-Ribose 1-phosphate (R02294, EC 2.4.2.1). Catalysed by purine-nucleoside phosphorylase: Tmel_1526, Tmel_0852.

[Modules complete in this genome]
- NAD biosynthesis, aspartate => quinolinate => NAD (M00115)
